Prephenate biosynthesis in Pseudidiomarina woesei

Class: Metabolic intermediate biosynthesis. Proteins placed by automatic annotation (unreviewed entries).

Other members. Genes: Ga0061064_0958 (A0A0K6H0Z1)
